Organism: Dickeya poaceiphila. Proteins placed by automatic annotation (unreviewed entries).

Sub-pathway: D-xylulose 5-phosphate from L-arabinose (bacterial route)
Step 1 of 3: L-arabinose isomerase (EC 5.3.1.4). Genes: araA (Dpoa569_0001960, A0A5B8I8B6)
  beta-L-arabinopyranose = L-ribulose [RHEA:14821]
Step 2 of 3: ribulokinase (EC 2.7.1.16). Genes: araB (Dpoa569_0001959, A0A5B8IBD2)
  D-ribulose + ATP = D-ribulose 5-phosphate + ADP + H(+) [RHEA:17601]
  L-ribulose + ATP = L-ribulose 5-phosphate + ADP + H(+) [RHEA:22072]

Pathway: L-arabinose degradation via L-ribulose (carbohydrate degradation) in Dickeya poaceiphila.
